A KEGG organism pathway
Organism: Vidua macroura (Pin-tailed whydah) (Eukaryotes > Animals > Birds > Passeriformes)
Derived from the reference map by orthology, which does not show that the pathway is active here.
Only part of this genome's gene assignments is listed here.

## Interactions and regulation (reference wiring, genes placed by orthology)
Key: -> activation, -| inhibition, => induced expression, =| repressed expression, --- binding, -+- dissociation, ..> indirect effect, -/- lost interaction, ... state change.
CD86 -> CD28 (binding/association)
CCL28 --- CCR10

## Genes
CD40 (128815762): tumor necrosis factor receptor superfamily member 5 [K03160]
CCR10 (128819961): C-C chemokine receptor type 10 [K04185]
CXCR4 (128810330): C-X-C chemokine receptor type 4 [K04189]
MAP3K14 (128819942): mitogen-activated protein kinase kinase kinase 14 [K04466; EC 2.7.11.25]
TNFRSF13B (128815631): tumor necrosis factor receptor superfamily member 13B [K05150]
128807016: tumor necrosis factor receptor superfamily member 13C [K05151]
IL6 (128803637): interleukin 6 [K05405]
CD86 (128803766): CD86 antigen [K05413]
IL15 (128806415): interleukin 15 [K05433]
IL10 (128818686): interleukin 10 [K05443]
CCL28 (128821961): C-C motif chemokine 28 [K05513]
CD28 (128810146): CD28 antigen [K06470]
ITGA4 (128809993): integrin alpha 4 [K06483]
128810231: inducible T-cell co-stimulator [K06713]
128821279: MHC class II antigen [K06752]
AICDA (128803152): activation-induced cytidine deaminase [K10989; EC 3.5.4.38]

Name of this pathway: Intestinal immune network for IgA production - Vidua macroura (Pin-tailed whydah)
KEGG pathway vmc04672
Class: Organismal Systems > Immune system
